FOXK1
Organism: Homo sapiens

Predicted complexes listed under this subunit:
TULP1, TULP3, TUB, FOXK1, BTK, ANKRD54, TTC21B, AKT1S1, LYSMD1 [hu.MAP2]